MapMan bin: Nucleotide metabolism > purines > catabolism > NSH1-NSH2 nucleoside hydrolase heterodimer > component NSH1
Species: Oryza sativa Kitaake
Database: MapMan bin assignment (PLAZA 5.0)
Identifier: 6.1.5.3.1
Parent bin: Nucleotide metabolism > purines > catabolism > NSH1-NSH2 nucleoside hydrolase heterodimer

Genes assigned to this bin (1):
- OsKitaake09g204800
